L-histidine degradation into L-glutamate in Rhizobium rhizogenes K84

Class: Amino-acid degradation. Proteins placed by automatic annotation (unreviewed entries).

Sub-pathway: N-formimidoyl-L-glutamate from L-histidine
Step 2 of 3: urocanate hydratase (EC 4.2.1.49). Genes: hutU (Arad_0586, B9J7S1)
  4-imidazolone-5-propanoate = trans-urocanate + H2O [RHEA:13101]
Step 3 of 3: imidazolonepropionase (EC 3.5.2.7). Genes: hutI (Arad_4564, B9JDC1)
  4-imidazolone-5-propanoate + H2O = N-formimidoyl-L-glutamate [RHEA:23660]
